Histidine metabolism in Niabella drilacis DSM 25811
Subsystem of EMBL GEMs Niabella drilacis DSM 25811, a genome-scale metabolic model of Niabella drilacis DSM 25811. It holds 14 reactions and 12 genes.
The model file names no subsystems; reactions are grouped by the subsystem or pathway that their identifiers have in BiGG, VMH, KEGG or MetaCyc, so a group may be only a fragment of its pathway.

1. Allantoate amidinohydrolase  reversible (ALLTAHr), EC 3.5.3.4
   Allantoate + H2O <=> (-)-Ureidoglycolate + Urea  (cytosol)
   Genes: WP_090388237.1

2. Phosphoribosylpyrophosphate synthetase (PRPPS), EC 2.7.6.1
   ATP + Alpha-D-Ribose 5-phosphate <=> AMP + H+ + 5-Phospho-alpha-D-ribose 1-diphosphate  (cytosol)
   Genes: WP_090391311.1

3. ATP phosphoribosyltransferase (ATPPRT), EC 2.4.2.17
   ATP + 5-Phospho-alpha-D-ribose 1-diphosphate => Diphosphate + 1-(5-Phosphoribosyl)-ATP  (cytosol)
   Genes: WP_090388612.1

4. Phosphoribosyl-ATP pyrophosphatase (PRATPP), EC 3.6.1.31
   H2O + 1-(5-Phosphoribosyl)-ATP => H+ + Diphosphate + 1-(5-Phosphoribosyl)-AMP  (cytosol)
   Genes: WP_090388314.1

5. Phosphoribosyl-AMP cyclohydrolase (PRAMPC), EC 3.5.4.19
   H2O + 1-(5-Phosphoribosyl)-AMP => 1-(5-Phosphoribosyl)-5-[(5-phosphoribosylamino)methylideneamino]imidazole-4-carboxamide  (cytosol)
   Genes: WP_090388314.1

6. 1-(5-phosphoribosyl)-5-[(5-phosphoribosylamino)methylideneamino)imidazole-4-carboxamide isomerase (PRMICI), EC 5.3.1.16
   1-(5-Phosphoribosyl)-5-[(5-phosphoribosylamino)methylideneamino]imidazole-4-carboxamide <=> 5-[(5-phospho-1-deoxyribulos-1-ylamino)methylideneamino]-1-(5-phosphoribosyl)imidazole-4-carboxamide  (cytosol)
   Genes: WP_090388316.1

7. Imidazole-glycerol-3-phosphate synthase (IG3PS), EC 4.1.3.-
   L-Glutamine + 5-[(5-phospho-1-deoxyribulos-1-ylamino)methylideneamino]-1-(5-phosphoribosyl)imidazole-4-carboxamide => 5-Amino-1-(5-Phospho-D-ribosyl)imidazole-4-carboxamide + D-erythro-1-(Imidazol-4-yl)glycerol 3-phosphate + L-Glutamate + H+  (cytosol)
   Genes: WP_090388315.1

8. Imidazoleglycerol-phosphate dehydratase (IGPDH), EC 4.2.1.19
   D-erythro-1-(Imidazol-4-yl)glycerol 3-phosphate => H2O + 3-(Imidazol-4-yl)-2-oxopropyl phosphate  (cytosol)
   Genes: WP_090388319.1

9. Histidinol-phosphate transaminase (HSTPT), EC 2.6.1.9
   L-Glutamate + 3-(Imidazol-4-yl)-2-oxopropyl phosphate => 2-Oxoglutarate + L-Histidinol phosphate  (cytosol)
   Genes: WP_090388320.1

10. Histidinol-phosphatase (HISTP), EC 3.1.3.15
   H2O + L-Histidinol phosphate => L-Histidinol + Phosphate  (cytosol)
   Genes: WP_090388319.1 or WP_090393600.1

11. Histidinol dehydrogenase (HISTD), EC 1.1.1.23
   H2O + L-Histidinol + 2 Nicotinamide adenine dinucleotide => 3 H+ + L-Histidine + 2 Nicotinamide adenine dinucleotide - reduced  (cytosol)
   Genes: WP_090388321.1

12. Histidase r (HISDr), EC 4.3.1.3
   L-Histidine => Ammonium + Urocanate  (cytosol)
   Genes: WP_090389410.1

13. Urocanase (URCN), EC 4.2.1.49
   H2O + Urocanate => 4-Imidazolone-5-propanoate  (cytosol)

14. Imidazolonepropionase (IZPN), EC 3.5.2.7
   H2O + 4-Imidazolone-5-propanoate => H+ + N-Formimidoyl-L-glutamate  (cytosol)
   Genes: WP_090393620.1